Organism: Chlamydomonas reinhardtii
Source: MapMan bin assignment (MapMan 3, JGI v5.5)

Targeting (1):
CHLRE_11g467699v5

MapMan bin: development > unspecified;cell > vesicle transport;cell > division;protein
Parent bin: development > unspecified;cell > vesicle transport;cell
Child terms with annotated genes: development > unspecified;cell > vesicle transport;cell > division;protein > targeting (1)
